Organism: Ceratophyllum demersum
Source: MapMan bin assignment (PLAZA 5.0)

Large subunit gamma (2):
CDE01G0215, CDE02G0944

Large subunit beta (2):
CDE08G1656, CDE02G4367

Medium subunit mu (2):
CDE06G2623, CDE07G0874

Small subunit sigma (3):
CDE02G0865, CDE06G2687, CDE11G0456

MapMan bin: Vesicle trafficking > post-Golgi trafficking > clathrin coated vesicle (CCV) machinery > AP-1 trans-Golgi network cargo adaptor complex
Identifier: 22.3.1.2
Parent bin: Vesicle trafficking > post-Golgi trafficking > clathrin coated vesicle (CCV) machinery
Child terms with annotated genes: Vesicle trafficking > post-Golgi trafficking > clathrin coated vesicle (CCV) machinery > AP-1 trans-Golgi network cargo adaptor complex > large subunit gamma (AP1G) (2); Vesicle trafficking > post-Golgi trafficking > clathrin coated vesicle (CCV) machinery > AP-1 trans-Golgi network cargo adaptor complex > large subunit beta (AP1/2B) (2); Vesicle trafficking > post-Golgi trafficking > clathrin coated vesicle (CCV) machinery > AP-1 trans-Golgi network cargo adaptor complex > medium subunit mu (AP1M) (2); Vesicle trafficking > post-Golgi trafficking > clathrin coated vesicle (CCV) machinery > AP-1 trans-Golgi network cargo adaptor complex > small subunit sigma (AP1S) (3)
